A KEGG organism pathway
Organism: Limnobaculum zhutongyuii (Prokaryotes > Bacteria > Enterobacteria > Limnobaculum)
Derived from the reference map by orthology, which does not show that the pathway is active here.

Reaction sequence 1
(1) UDP-N-acetyl-alpha-D-glucosamine => UDP-3-O-(3-hydroxytetradecanoyl)-N-acetylglucosamine. (3R)-3-Hydroxytetradecanoyl-[acyl-carrier protein] + UDP-N-acetyl-alpha-D-glucosamine <=> Acyl-carrier protein + UDP-3-O-(3-hydroxytetradecanoyl)-N-acetylglucosamine (R04567, EC 2.3.1.129). Catalysed by UDP-N-acetylglucosamine acyltransferase: EKN56_04105.
(2) UDP-3-O-(3-hydroxytetradecanoyl)-N-acetylglucosamine => UDP-3-O-(3-hydroxytetradecanoyl)-D-glucosamine. UDP-3-O-(3-hydroxytetradecanoyl)-N-acetylglucosamine + H2O <=> UDP-3-O-(3-hydroxytetradecanoyl)-D-glucosamine + Acetate (R04587, EC 3.5.1.108). Catalysed by UDP-3-O-[3-hydroxymyristoyl] N-acetylglucosamine deacetylase: EKN56_13875.
(3) UDP-3-O-(3-hydroxytetradecanoyl)-D-glucosamine => UDP-2,3-bis(3-hydroxytetradecanoyl)glucosamine. UDP-3-O-(3-hydroxytetradecanoyl)-D-glucosamine + (3R)-3-Hydroxytetradecanoyl-[acyl-carrier protein] <=> UDP-2,3-bis(3-hydroxytetradecanoyl)glucosamine + Acyl-carrier protein (R04550, EC 2.3.1.191). Catalysed by UDP-3-O-[3-hydroxymyristoyl] glucosamine N-acyltransferase: lpxD (EKN56_04095).
(4) UDP-2,3-bis(3-hydroxytetradecanoyl)glucosamine => Lipid X. UDP-2,3-bis(3-hydroxytetradecanoyl)glucosamine + H2O <=> UMP + Lipid X (R04549, EC 3.6.1.54). Catalysed by UDP-2,3-diacylglucosamine hydrolase: lpxH (EKN56_11195).
(5) UDP-2,3-bis(3-hydroxytetradecanoyl)glucosamine + Lipid X => Lipid A disaccharide. UDP-2,3-bis(3-hydroxytetradecanoyl)glucosamine + Lipid X <=> UDP + Lipid A disaccharide (R04606, EC 2.4.1.182). Catalysed by lipid-A-disaccharide synthase: lpxB (EKN56_04110).
(6) Lipid A disaccharide => 2,3,2'3'-Tetrakis(3-hydroxytetradecanoyl)-D-glucosaminyl-1,6-beta-D-glucosamine 1,4'-bisphosphate. ATP + Lipid A disaccharide <=> ADP + 2,3,2'3'-Tetrakis(3-hydroxytetradecanoyl)-D-glucosaminyl-1,6-beta-D-glucosamine 1,4'-bisphosphate (R04657, EC 2.7.1.130). Catalysed by tetraacyldisaccharide 4'-kinase: EKN56_05030.
(7) 2,3,2'3'-Tetrakis(3-hydroxytetradecanoyl)-D-glucosaminyl-1,6-beta-D-glucosamine 1,4'-bisphosphate => 3-Deoxy-D-manno-octulosonyl-lipid IV(A). 2,3,2'3'-Tetrakis(3-hydroxytetradecanoyl)-D-glucosaminyl-1,6-beta-D-glucosamine 1,4'-bisphosphate + CMP-3-deoxy-D-manno-octulosonate <=> 3-Deoxy-D-manno-octulosonyl-lipid IV(A) + CMP (R04658, EC 2.4.99.12). Catalysed by 3-deoxy-D-manno-octulosonic-acid transferase: EKN56_19460.
(8) 3-Deoxy-D-manno-octulosonyl-lipid IV(A) => KDO2-lipid IVA. 3-Deoxy-D-manno-octulosonyl-lipid IV(A) + CMP-3-deoxy-D-manno-octulosonate <=> KDO2-lipid IVA + CMP (R05074, EC 2.4.99.13). Catalysed by 3-deoxy-D-manno-octulosonic-acid transferase: EKN56_19460.
(9) KDO2-lipid IVA => Lauroyl-KDO2-lipid IV(A). Dodecanoyl-[acyl-carrier protein] + KDO2-lipid IVA <=> Lauroyl-KDO2-lipid IV(A) + Acyl-carrier protein (R05146, EC 2.3.1.241). Catalysed by Kdo2-lipid IVA lauroyltransferase/acyltransferase: lpxL (EKN56_15510), lpxL (EKN56_08405).
(10) Lauroyl-KDO2-lipid IV(A) => KDO2-lipid A. Tetradecanoyl-[acp] + Lauroyl-KDO2-lipid IV(A) <=> KDO2-lipid A + Acyl-carrier protein (R05075, EC 2.3.1.243). Catalysed by lauroyl-Kdo2-lipid IVA myristoyltransferase: msbB (EKN56_08875).

Further reactions
- Lipid IIA => Lipid IIB. Palmitoylphosphatidylcholine + Lipid IIA <=> 2-Acyl-sn-glycero-3-phosphocholine + Lipid IIB (R12206, EC 2.3.1.251). Catalysed by lipid IVA palmitoyltransferase: EKN56_16845.
- 2,3,2'3'-Tetrakis(3-hydroxytetradecanoyl)-D-glucosaminyl-1,6-beta-D-glucosamine 1,4'-bisphosphate => Lipid IVB. Palmitoylphosphatidylcholine + 2,3,2'3'-Tetrakis(3-hydroxytetradecanoyl)-D-glucosaminyl-1,6-beta-D-glucosamine 1,4'-bisphosphate <=> 2-Acyl-sn-glycero-3-phosphocholine + Lipid IVB (R12187, EC 2.3.1.251). Catalysed by lipid IVA palmitoyltransferase: EKN56_16845.
- Deacyl-lipid IVA => Deacyl-lipid IVB. Palmitoylphosphatidylcholine + Deacyl-lipid IVA <=> 2-Acyl-sn-glycero-3-phosphocholine + Deacyl-lipid IVB (R12200, EC 2.3.1.251). Catalysed by lipid IVA palmitoyltransferase: EKN56_16845.
- (9Z)-Hexadec-9-enoyl-KDO2-lipid IV(A) => Palmitoleoyl-myristoyl-KDO2-lipid A. Tetradecanoyl-[acp] + (9Z)-Hexadec-9-enoyl-KDO2-lipid IV(A) <=> Palmitoleoyl-myristoyl-KDO2-lipid A + Acyl-carrier protein (R12197, EC 2.3.1.243). Catalysed by lauroyl-Kdo2-lipid IVA myristoyltransferase: msbB.
- KDO2-lipid A => KDO2-lipid A 1-diphosphate. di-trans,poly-cis-Undecaprenyl diphosphate + KDO2-lipid A <=> di-trans,poly-cis-Undecaprenyl phosphate + KDO2-lipid A 1-diphosphate (R11186, EC 2.7.4.29). Catalysed by Kdo2-lipid A phosphotransferase: EKN56_05455.
- KDO2-lipid A => PEtN-KDO2-lipid A. Phosphatidylethanolamine + KDO2-lipid A <=> 1,2-Diacyl-sn-glycerol + PEtN-KDO2-lipid A (R11204, EC 2.7.8.42). Catalysed by KDO II ethanolaminephosphotransferase: eptB (EKN56_15365).
- KDO2-lipid A => C16-KDO2-lipid A. Palmitoylphosphatidylcholine + KDO2-lipid A <=> 2-Acyl-sn-glycero-3-phosphocholine + C16-KDO2-lipid A (R12211, EC 2.3.1.251). Catalysed by lipid IVA palmitoyltransferase: EKN56_16845.
- D-Arabinose 5-phosphate => 3-Deoxy-D-manno-octulosonate 8-phosphate. 3-Deoxy-D-manno-octulosonate 8-phosphate + Orthophosphate <=> Phosphoenolpyruvate + D-Arabinose 5-phosphate + H2O (R03254, EC 2.5.1.55). Catalysed by 2-dehydro-3-deoxyphosphooctonate aldolase (KDO 8-P synthase): kdsA (EKN56_09230).
- 3-Deoxy-D-manno-octulosonate 8-phosphate => 3-Deoxy-D-manno-octulosonate. 3-Deoxy-D-manno-octulosonate 8-phosphate + H2O <=> 3-Deoxy-D-manno-octulosonate + Orthophosphate (R03350, EC 3.1.3.45). Catalysed by 3-deoxy-D-manno-octulosonate 8-phosphate phosphatase (KDO 8-P phosphatase): kdsC (EKN56_16190).
- 3-Deoxy-D-manno-octulosonate => CMP-3-deoxy-D-manno-octulosonate. CTP + 3-Deoxy-D-manno-octulosonate <=> Diphosphate + CMP-3-deoxy-D-manno-octulosonate (R03351, EC 2.7.7.38). Catalysed by 3-deoxy-manno-octulosonate cytidylyltransferase (CMP-KDO synthetase): EKN56_05020.
- Sedoheptulose 7-phosphate <=> D-glycero-beta-D-manno-Heptose 7-phosphate (R05645, EC 5.3.1.28). Catalysed by D-sedoheptulose 7-phosphate isomerase: lpcA (EKN56_04290).
- D-glycero-beta-D-manno-Heptose 7-phosphate => D-glycero-beta-D-manno-Heptose 1,7-bisphosphate. ATP + D-glycero-beta-D-manno-Heptose 7-phosphate <=> ADP + D-glycero-beta-D-manno-Heptose 1,7-bisphosphate (R05646, EC 2.7.1.167). Catalysed by D-beta-D-heptose 7-phosphate kinase / D-beta-D-heptose 1-phosphate adenosyltransferase: hldE (EKN56_15505).
- D-glycero-beta-D-manno-Heptose 1,7-bisphosphate => D-glycero-beta-D-manno-Heptose 1-phosphate. D-glycero-beta-D-manno-Heptose 1,7-bisphosphate + H2O <=> D-glycero-beta-D-manno-Heptose 1-phosphate + Orthophosphate (R05647, EC 3.1.3.82). Catalysed by D-glycero-D-manno-heptose 1,7-bisphosphate phosphatase: gmhB (EKN56_04220).
- D-glycero-beta-D-manno-Heptose 1-phosphate => ADP-D-glycero-beta-D-manno-heptose. ATP + D-glycero-beta-D-manno-Heptose 1-phosphate <=> Diphosphate + ADP-D-glycero-beta-D-manno-heptose (R05644, EC 2.7.7.70). Catalysed by D-beta-D-heptose 7-phosphate kinase / D-beta-D-heptose 1-phosphate adenosyltransferase: hldE.
- ADP-D-glycero-beta-D-manno-heptose <=> ADP-L-glycero-beta-D-manno-heptose (R05176, EC 5.1.3.20). Catalysed by ADP-L-glycero-D-manno-heptose 6-epimerase: EKN56_19415.
- Sedoheptulose 7-phosphate <=> D-glycero-alpha-D-manno-Heptose 7-phosphate (R09769, EC 5.3.1.28). Catalysed by D-sedoheptulose 7-phosphate isomerase: lpcA.
- D-glycero-alpha-D-manno-Heptose 1,7-bisphosphate => D-glycero-alpha-D-manno-Heptose 1-phosphate. D-glycero-alpha-D-manno-Heptose 1,7-bisphosphate + H2O <=> D-glycero-alpha-D-manno-Heptose 1-phosphate + Orthophosphate (R09771, EC 3.1.3.83). Catalysed by D-glycero-D-manno-heptose 1,7-bisphosphate phosphatase: gmhB.
- Octadecanoyl-[acyl-carrier protein] + H. pylori KDO2-lipid IVA <=> Stearoyl-KDO2-lipid IVA + Acyl-carrier protein (R12193, EC 2.3.1.-). Catalysed by Kdo2-lipid IVA lauroyltransferase/acyltransferase: lpxL.
- D-Arabinose 5-phosphate <=> D-Ribulose 5-phosphate (R01530, EC 5.3.1.13). Catalysed by arabinose-5-phosphate isomerase: kdsD (EKN56_16185).
- 3-Deoxy-D-manno-octulosonyl-lipid IV(A) + CMP-3-deoxy-D-manno-octulosonate <=> Di[3-deoxy-D-manno-octulosonyl]-lipid IV(A) + CMP (R06285, EC 2.4.99.13). Catalysed by 3-deoxy-D-manno-octulosonic-acid transferase: EKN56_19460.

Other genes on the map
- rfaC (EKN56_19425): lipopolysaccharide heptosyltransferase RfaC [K02841; EC 2.4.99.23]
- rfaF (EKN56_19420): ADP-heptose--LPS heptosyltransferase RfaF [K02843; EC 2.4.99.24]
- rfaY (EKN56_20635): lipopolysaccharide core heptose(II) kinase RfaY [K02850; EC 2.7.1.-]
- EKN56_19450: glycosyltransferase family 1 protein [K02844; EC 2.4.1.-]
- EKN56_19435: O-antigen ligase domain-containing protein [K02847; EC 2.4.99.26]

Name of this pathway: Lipopolysaccharide biosynthesis - Limnobaculum zhutongyuii
KEGG pathway prag00540
Class: Metabolism > Glycan biosynthesis and metabolism

Modules complete in this genome
- KDO2-lipid A biosynthesis, Raetz pathway, LpxL-LpxM type (M00060)
